Predicted complex LRRC52-NICOL1
Organism: Homo sapiens
Complex Portal accession: CPX-11935

Components:
NICOL1 (NELL2-interacting cell ontogeny regulator 1, UniProt Q5BLP8)
LRRC52 (Leucine-rich repeat-containing protein 52, UniProt Q8N7C0)

hu.MAP: huMAP3_12878.1
Evidence: machine learning method evidence used in automatic assertion (ECO:0008004)